Inorganic Ion Transport and Metabolism in Rhodopirellula maiorica SM1
Subsystem of EMBL GEMs Rhodopirellula maiorica SM1, a genome-scale metabolic model of Rhodopirellula maiorica SM1. It holds 31 reactions and 24 genes.
The model file names no subsystems; reactions are grouped by the subsystem or pathway that their identifiers have in BiGG, VMH, KEGG or MetaCyc, so a group may be only a fragment of its pathway.

1. Arsenate reductase (ASR), EC 1.20.4.1
   Arsenate + 2 Reduced glutathione => Arsenite + Oxidized glutathione + H2O  (cytosol)
   Genes: WP_008708156.1

2. Calcium / sodium antiporter (1:1) (CAt6pp)
   Calcium [cytosol] + Sodium [periplasm] <=> Sodium [cytosol] + Calcium [periplasm]
   Genes: WP_008705830.1

3. Chloride transport out via proton antiport (2:1) (periplasm) (CLt3_2pp)
   H+ [cytosol] + 2 Chloride [periplasm] => 2 Chloride [cytosol] + H+ [periplasm]
   Genes: WP_008706389.1

4. Cuprous Oxidase (Cu+1) (CU1Opp), EC 1.16.3
   4 Cu+ + 4 H+ + O2 => 4 Cu2+ + 2 H2O  (periplasm)
   Genes: WP_008704303.1 or WP_008708836.1

5. Copper transport in via permease (no H+) (CU2tpp)
   Cu2+ [periplasm] => Cu2+ [cytosol]
   Genes: WP_040763395.1

6. Iron (II) transport via ABC system (periplasm) (FE2abcpp)
   ATP [cytosol] + H2O [cytosol] + Fe2+ [periplasm] => ADP [cytosol] + Fe2+ [cytosol] + H+ [cytosol] + Phosphate [cytosol]
   Genes: WP_008694112.1 or WP_008701740.1

7. Iron (II) transport in via proton symport (periplasm) (FE2t2pp)
   Fe2+ [periplasm] + H+ [periplasm] => Fe2+ [cytosol] + H+ [cytosol]
   Genes: WP_008691087.1

8. Iron (+2) transport in via permease (no H+) (FE2tpp)
   Fe2+ [periplasm] => Fe2+ [cytosol]
   Genes: WP_040763395.1

9. Ferroxidase (FEROpp), EC 1.16.3.1
   4 Fe2+ + 4 H+ + O2 => 4 Fe3+ + 2 H2O  (periplasm)
   Genes: WP_008704303.1 or WP_008708836.1

10. Iron (III) transport via ABC system (periplasm to cytoplasm) (FE3abcpp), EC 3.6.3.30
   ATP [cytosol] + H2O [cytosol] + Fe3+ [periplasm] => ADP [cytosol] + Fe3+ [cytosol] + H+ [cytosol] + Phosphate [cytosol]

11. Magnesium (Mg+2) ABC transporter (ubtake, periplasm) (MG2uabcpp), EC 3.6.3.2
   ATP [cytosol] + H2O [cytosol] + Magnesium [periplasm] => ADP [cytosol] + H+ [cytosol] + Magnesium [cytosol] + Phosphate [cytosol]
   Genes: WP_008699272.1 or WP_008702006.1

12. Sodium proton antiporter (H:NA is 2) (periplasm) (NAt3_2pp)
   Sodium [cytosol] + 2 H+ [periplasm] => 2 H+ [cytosol] + Sodium [periplasm]
   Genes: WP_008697409.1 or WP_081614105.1

13. Sodium transport out via proton antiport (cytoplasm to periplasm) (NAt3pp)
   Sodium [cytosol] + H+ [periplasm] => H+ [cytosol] + Sodium [periplasm]
   Genes: WP_081614367.1

14. Ammonia reversible transport (periplasm) (NH4tpp)
   Ammonium [periplasm] <=> Ammonium [cytosol]
   Genes: WP_008695248.1 (can also be spontaneous)

15. O2 transport via diffusion (periplasm) (O2tpp)
   O2 [periplasm] <=> O2 [cytosol]
   Genes: none (spontaneous)

16. Phosphate transport via ABC system (uptake, periplasm) (PIuabcpp), EC 3.6.3.27
   ATP [cytosol] + H2O [cytosol] + Phosphate [periplasm] => ADP [cytosol] + H+ [cytosol] + 2 Phosphate [cytosol]
   Genes: WP_008695299.1 and WP_008695300.1 and WP_008695302.1 and WP_008695305.1

17. Salmochelin S4 Fe III transport via ABC system periplasm (SALCHS4FEabcpp)
   ATP [cytosol] + H2O [cytosol] + Salmochelin-S4-Fe-III [periplasm] => ADP [cytosol] + H+ [cytosol] + Phosphate [cytosol] + Salmochelin-S4-Fe-III [cytosol]

18. Salmochelin S4 Fe III reduction Fe III unloading (SALCHS4FER2)
   Reduced FMN + 2 Salmochelin-S4-Fe-III => 2 Fe2+ + FMN + 2 H+ + 2 Salmochelin-S4  (cytosol)

19. Salmochelin S4 transport secretion periplasm (SALCHS4tex)
   H+ [periplasm] + Salmochelin-S4 [periplasm] => H+ [cytosol] + Salmochelin-S4 [extracellular space]

20. Cadmium (Cd+2) transport out via proton antiport (periplasm) (CD2t3pp)
   Cadmium [cytosol] + H+ [periplasm] => H+ [cytosol] + Cadmium [periplasm]
   Genes: WP_008690303.1 or WP_008703253.1

21. Cadmium (+2) transport in via permease (no H+) (CD2tpp)
   Cadmium [periplasm] => Cadmium [cytosol]
   Genes: WP_040763395.1

22. Cobalt (Co+2) transport out via proton antiport (periplasm) (COBALT2t3pp)
   Co2+ [cytosol] + H+ [periplasm] => H+ [cytosol] + Co2+ [periplasm]
   Genes: WP_008690303.1 or WP_008703253.1

23. Cobalt transport in via permease (no H+) (COBALT2tpp)
   Co2+ [periplasm] => Co2+ [cytosol]
   Genes: WP_040763395.1

24. Potassium transport in via proton symport (periplasm) (Kt2pp)
   H+ [periplasm] + Potassium [periplasm] => H+ [cytosol] + Potassium [cytosol]
   Genes: WP_008702058.1 or WP_052031888.1

25. Potassium transport out via proton antiport (periplasm) (Kt3pp)
   Potassium [cytosol] + H+ [periplasm] => H+ [cytosol] + Potassium [periplasm]
   Genes: WP_008693781.1

26. Manganese (Mn+2) transport out via proton antiport (periplasm) (MN2t3pp)
   Mn2+ [cytosol] + H+ [periplasm] => H+ [cytosol] + Mn2+ [periplasm]
   Genes: WP_008690303.1 or WP_008703253.1

27. Manganese transport in via permease (no H+) (MN2tpp)
   Mn2+ [periplasm] => Mn2+ [cytosol]
   Genes: WP_040763395.1

28. Nickle (Ni+2) transport out via proton antiport (periplasm) (NI2t3pp)
   Nickel [cytosol] + H+ [periplasm] => H+ [cytosol] + Nickel [periplasm]
   Genes: WP_008690303.1 or WP_008703253.1

29. Nickel (+2) transport in via permease (no H+) (NI2tpp)
   Nickel [periplasm] => Nickel [cytosol]

30. Zinc (Zn+2) transport out via proton antiport (periplasm) (ZN2t3pp)
   Zinc [cytosol] + H+ [periplasm] => H+ [cytosol] + Zinc [periplasm]
   Genes: WP_008690303.1 or WP_008703253.1

31. Zinc transport in via permease (no H+) (ZN2tpp)
   Zinc [periplasm] => Zinc [cytosol]
   Genes: WP_040763395.1